One subsystem of EMBL GEMs Halomonas jeotgali Hwa, a genome-scale metabolic model of Halomonas jeotgali Hwa: 45 reactions and 23 genes.
The model file names no subsystems; reactions are grouped by the subsystem or pathway that their identifiers have in BiGG, VMH, KEGG or MetaCyc, so a group may be only a fragment of its pathway.

reaction | equation | compartment | EC | gene rule | PMID
3-deoxy -D-manno-octulosonic -acid 8-phosphate synthase | D-Arabinose 5-phosphate + H2O + Phosphoenolpyruvate => 3-Deoxy-D-manno-octulosonate 8-phosphate + Phosphate | cytosol | 2.5.1.55 | WP_017429754.1 | -
3-deoxy-manno-octulosonate-8-phosphatase | H2O + 3-Deoxy-D-manno-octulosonate 8-phosphate => 3-Deoxy-D-manno-2-octulosonate + Phosphate | cytosol | 3.1.3.45 | WP_017430648.1 | -
3-deoxy-manno-octulosonate cytidylyltransferase | CTP + 3-Deoxy-D-manno-2-octulosonate => CMP-3-deoxy-D-manno-octulosonate + Diphosphate | cytosol | 2.7.7.38 | WP_017430595.1 | -
3-deoxy-D-manno-octulosonic acid transferase | CMP-3-deoxy-D-manno-octulosonate + 2,3,2'3'-Tetrakis(beta-hydroxymyristoyl)-D-glucosaminyl-1,6-beta-D-glucosamine 1,4'-bisphosphate => CMP + H+ + KDO-lipid IV(A) | cytosol | 2.4.99.12 | WP_017429099.1 | -
3-deoxy-D-manno-octulosonic acid transferase | CMP-3-deoxy-D-manno-octulosonate + KDO-lipid IV(A) => CMP + H+ + KDO(2)-lipid IV(A) | cytosol | 2.4.99.13 | WP_017429099.1 | -
Endotoxin Synthesis (lauroyl transferase) | Dodecanoyl-ACP (n-C12:0ACP) + KDO(2)-lipid IV(A) => Acyl carrier protein + KDO(2)-lipid IV(A) with laurate | cytosol | 2.3.1.241 | WP_017430991.1 | -
UDP-N-acetylglucosamine acyltransferase | (R)-3-Hydroxytetradecanoyl-[acyl-carrier protein] + UDP-N-acetyl-D-glucosamine <=> Acyl carrier protein + UDP-3-O-(3-hydroxytetradecanoyl)-N-acetylglucosamine | cytosol | 2.3.1.129 | WP_017431108.1 or (WP_017430583.1 and WP_017431108.1) | -
UDP-3-O-acetylglucosamine deacetylase | H2O + UDP-3-O-(3-hydroxytetradecanoyl)-N-acetylglucosamine => Acetate + UDP-3-O-(3-hydroxytetradecanoyl)-D-glucosamine | cytosol | 3.5.1.108 | WP_017430607.1 | -
UDP-3-O-(3-hydroxymyristoyl)glucosamine acyltransferase | (R)-3-Hydroxytetradecanoyl-[acyl-carrier protein] + UDP-3-O-(3-hydroxytetradecanoyl)-D-glucosamine => Acyl carrier protein + H+ + UDP-2,3-bis(3-hydroxytetradecanoyl)glucosamine | cytosol | 2.3.1.191 | WP_017431110.1 | -
Lipid A disaccaride synthase | 2,3-Bis(3-hydroxytetradecanoyl)-beta-D-glucosaminyl 1-phosphate + UDP-2,3-bis(3-hydroxytetradecanoyl)glucosamine => H+ + Lipid A Disaccharide + UDP | cytosol | 2.4.1.182 | WP_017431107.1 | -
Tetraacyldisaccharide 4'kinase | ATP + Lipid A Disaccharide => ADP + H+ + 2,3,2'3'-Tetrakis(beta-hydroxymyristoyl)-D-glucosaminyl-1,6-beta-D-glucosamine 1,4'-bisphosphate | cytosol | 2.7.1.130 | WP_017430597.1 | -
UDP-sugar hydrolase | H2O + UDP-2,3-bis(3-hydroxytetradecanoyl)glucosamine => 2 H+ + 2,3-Bis(3-hydroxytetradecanoyl)-beta-D-glucosaminyl 1-phosphate + UMP | cytosol | 3.6.1.54 | WP_017430424.1 | -
Endotoxin Synthesis (myristoyl transferase) | KDO(2)-lipid IV(A) with laurate + Myristoyl-ACP (n-C14:0ACP) => Acyl carrier protein + KDO(2)-lipid (A) | cytosol | 2.3.1.243 | - | -
Heptosyltransferase I (LPS core synthesis) | ADP-L-glycero-D-manno-heptose + KDO(2)-lipid (A) => ADP + H+ + Heptosyl-kdo2-lipidA | cytosol | 2.4 | - | -
Heptosyltransferase II (LPS core synthesis) | ADP-L-glycero-D-manno-heptose + Heptosyl-kdo2-lipidA => ADP + H+ + Heptosyl-heptosyl-kdo2-lipidA | cytosol | 2 | WP_017429101.1 or WP_017429118.1 | -
Glucosyltransferase (LPS core synthesis) (glucosyl-(1->4Hep1)-heptosyl-(1->3)-heptosyl-(1->5)-kdo2-lipidA) | Heptosyl-heptosyl-kdo2-lipidA + UDPglucose => H+ + UDP + Glucosyl-heptosyl-heptosyl-kdo2-lipidA | cytosol | - | WP_017429107.1 | -
Heptosyltransferase (LPS core synthesis) (heptosyl-(1->3Hep2)-glucosyl-(1->4Hep1)-heptosyl-(1->3)-heptosyl-(1->5)-kdo2-lipidA) | ADP-L-glycero-D-manno-heptose + Glucosyl-heptosyl-heptosyl-kdo2-lipidA => ADP + H+ + Heptosyl-glucosyl-heptosyl-heptosyl-kdo2-lipidA | cytosol | - | - | -
Geobacter metallireucens modelified lipid A transport via ABC system (periplasm) | ATP [cytosol] + H2O [cytosol] + Heptosyl-glucosyl-heptosyl-heptosyl-kdo2-lipidA [cytosol] => ADP [cytosol] + H+ [cytosol] + Phosphate [cytosol] + Heptosyl-glucosyl-heptosyl-heptosyl-kdo2-lipidA [periplasm] | several | - | WP_017430940.1 | -
4-amino-4-deoxy-L-arabinotransferase (LPS lipid A modification, periplasmic face of membrane)) | Undecaprenyl phosphate-4-amino-4-deoxy-L-arabinose + Heptosyl-glucosyl-heptosyl-heptosyl-kdo2-lipidA => Undecaprenyl phosphate + 4-Amino-4-deoxy-L-arabinose modified core oligosaccharide lipid A (G. metallireducens, variant 1) | periplasm | - | - | -
G. metallireducens core lipid A transport via ABC system (periplasm to extracellular) | ATP [cytosol] + H2O [cytosol] + 4-Amino-4-deoxy-L-arabinose modified core oligosaccharide lipid A (G. metallireducens, variant 1) [periplasm] => ADP [cytosol] + H+ [cytosol] + Phosphate [cytosol] + 4-Amino-4-deoxy-L-arabinose modified core oligosaccharide lipid A (G. metallireducens, variant 1) [extracellular space] | several | - | - | -
Undecaprenyl phosphate transport (cytoplasm to periplasm) | Undecaprenyl phosphate [periplasm] => Undecaprenyl phosphate [cytosol] | several | - | - | -
LPS heptose kinase I (LPS core synthesis) | ATP + Heptosyl-heptosyl-kdo2-lipidA => ADP + H+ + Phospho-heptosyl-heptosyl-kdo2-lipidA | cytosol | - | - | -
Heptosyltransferase III (LPS core synthesis) | ADP-L-glycero-D-manno-heptose + Phospho-heptosyl-heptosyl-kdo2-lipidA => ADP + H+ + Heptosyl-phospho-heptosyl-heptosyl-kdo2-lipidA | cytosol | - | WP_017429101.1 | -
LPS heptose kinase II (LPS core synthesis) | ATP + Heptosyl-phospho-heptosyl-heptosyl-kdo2-lipidA => ADP + H+ + Phospho-heptosyl-phospho-heptosyl-heptosyl-kdo2-lipidA | cytosol | - | - | -
3-deoxy-D-manno-octulosonic acid transferase III (LPS core biosynthesis) | CMP-3-deoxy-D-manno-octulosonate + Phospho-heptosyl-phospho-heptosyl-heptosyl-kdo2-lipidA => CMP + H+ + Kdo-phospho-heptosyl-phospho-heptosyl-heptosyl-kdo2-lipidA | cytosol | - | - | -
Rhamnosyltransferase I (LPS core biosynthesis) | DTDP-L-rhamnose + Kdo-phospho-heptosyl-phospho-heptosyl-heptosyl-kdo2-lipidA => DTDP + H+ + Inner core oligosaccharide lipid A (E coli) | cytosol | - | - | -
Glucosyltransferase I (LPS core synthesis) | Inner core oligosaccharide lipid A (E coli) + UDPglucose => Glucosyl-inner core oligosaccharide lipid A + H+ + UDP | cytosol | - | - | -
Galactosyltransferase I (LPS core synthesis) | Glucosyl-inner core oligosaccharide lipid A + UDPglucose => Galactosyl-glucosyl-inner core oligosaccharide lipid A + H+ + UDP | cytosol | - | - | -
Glucosyltransferase II (LPS core synthesis) | Galactosyl-glucosyl-inner core oligosaccharide lipid A + UDPglucose => Glucosyl-galactosyl-glucosyl-inner core oligosaccharide lipid A + H+ + UDP | cytosol | - | - | -
Glucosyltransferase III (LPS core synthesis) | Glucosyl-galactosyl-glucosyl-inner core oligosaccharide lipid A + UDPglucose => Glucosyl-glucosyl-galactosyl-glucosyl-inner core oligosaccharide lipid A + H+ + UDP | cytosol | - | - | -
Heptosyltransferase IV (LPS core synthesis) | ADP-L-glycero-D-manno-heptose + Glucosyl-glucosyl-galactosyl-glucosyl-inner core oligosaccharide lipid A => ADP + Core oligosaccharide lipid A + H+ | cytosol | 2.4.1.56 | - | -
Core oligosaccharide lipid A transport via ABC system (periplasm) | ATP [cytosol] + Core oligosaccharide lipid A [cytosol] + H2O [cytosol] => ADP [cytosol] + H+ [cytosol] + Phosphate [cytosol] + Core oligosaccharide lipid A [periplasm] | several | - | WP_017430940.1 or WP_051038327.1 | -
Core oligosaccharide lipid A transport via ABC system (periplasm to extracellular) | ATP [cytosol] + H2O [cytosol] + Core oligosaccharide lipid A [periplasm] => ADP [cytosol] + H+ [cytosol] + Phosphate [cytosol] + Core oligosaccharide lipid A [extracellular space] | several | - | - | -
Endotoxin Synthesis (palmitoleoyl ACP) | Cis-hexadec-9-enoyl-[acyl-carrier protein] (n-C16:1) + KDO(2)-lipid IV(A) => Acyl carrier protein + KDO(2)-lipid IV(A) with palmitoleoyl | cytosol | - | WP_017430991.1 | -
Endotoxin Synthesis (myristoyl transferase) | KDO(2)-lipid IV(A) with palmitoleoyl + Myristoyl-ACP (n-C14:0ACP) => Acyl carrier protein + Cold adapted KDO(2)-lipid (A) | cytosol | - | - | -
Lipid (cold) A transport via ABC system (periplasm) | ATP [cytosol] + H2O [cytosol] + Cold adapted KDO(2)-lipid (A) [cytosol] => ADP [cytosol] + H+ [cytosol] + Phosphate [cytosol] + Cold adapted KDO(2)-lipid (A) [periplasm] | several | - | WP_017430940.1 | -
Cold lipid A transport via vector (periplasm to extracellular) | Cold adapted KDO(2)-lipid (A) [periplasm] => Cold adapted KDO(2)-lipid (A) [extracellular space] | several | - | - | -
Sedoheptulose 7-phosphate isomerase | Sedoheptulose 7-phosphate => D-Glycero-D-manno-heptose 7-phosphate | cytosol | 5.3.1.28 | WP_017430625.1 or WP_017431003.1 | -
D-glycero-D-manno-heptose 7-phosphate kinase | ATP + D-Glycero-D-manno-heptose 7-phosphate => ADP + D-Glycero-D-manno-heptose 1,7-bisphosphate + H+ | cytosol | - | WP_017429100.1 or WP_017429723.1 or WP_017430763.1 | -
D-glycero-D-manno-heptose 1,7-bisphosphate phosphatase | D-Glycero-D-manno-heptose 1,7-bisphosphate + H2O => D-Glycero-D-manno-heptose 1-phosphate + Phosphate | cytosol | - | - | -
D-glycero-D-manno-hepose 1-phosphate adenyltransferase | ATP + D-Glycero-D-manno-heptose 1-phosphate + H+ => ADP-D-glycero-D-manno-heptose + Diphosphate | cytosol | 2.7.7.70 | WP_017429100.1 or WP_017429723.1 or WP_017430763.1 | -
ADP-D-glycero-D-manno-heptose epimerase | ADP-D-glycero-D-manno-heptose => ADP-L-glycero-D-manno-heptose | cytosol | 5.1.3.20 | WP_017429119.1 | -
UDP-glucuronate C-4'' decarboxylase | NAD+ + UDP-D-glucuronate => CO2 + NADH + UDP-4-keto-pyranose | cytosol | 1.1.1.305 | - | -
UDP-4''-ketopentose:UDP-4-amino-4-deoxy-L-arabinose aminotransferase | L-Glutamate + UDP-4-keto-pyranose <=> 2-Oxoglutarate + Uridine 5''-diphospho-{beta}-4-deoxy-4-amino-L-arabinose | cytosol | 2.6.1.87 | - | -
Transport (cytoplasm to periplasm) | Undecaprenyl phosphate-4-amino-4-deoxy-L-arabinose [cytosol] => Undecaprenyl phosphate-4-amino-4-deoxy-L-arabinose [periplasm] | several | - | - | -

Genes: WP_017429119.1, WP_017430940.1, WP_051038327.1, WP_017430991.1, WP_017429107.1, WP_017429100.1, WP_017429723.1, WP_017430763.1, WP_017429101.1, WP_017429118.1, WP_017430595.1, WP_017430648.1, WP_017429754.1, WP_017431107.1, WP_017429099.1, WP_017430625.1, WP_017431003.1, WP_017430597.1, WP_017431110.1, WP_017431108.1, WP_017430583.1, WP_017430607.1, WP_017430424.1

Subsystem: Lipopolysaccharide Biosynthesis / Recycling